Pentose and glucuronate interconversions in unclassified Clostridiales 5 (metagenomic species pangenome msp_0319)
Subsystem of Gut microbiome atlas model msp_0319, a genome-scale metabolic model of unclassified Clostridiales 5 (metagenomic species pangenome msp_0319). It holds 12 reactions.
The model file names no subsystems; reactions are grouped by the subsystem or pathway that their identifiers have in BiGG, VMH, KEGG or MetaCyc, so a group may be only a fragment of its pathway.

1. 2,5-dioxopentanoate:NADP+ 5-oxidoreductase, EC 1.2.1.26
   H2O + NADP + 2,5-Dioxopentanoate => NADPH + 2-Oxoglutarate + 2 H+  (cytosol)

2. UTP:alpha-D-glucose-1-phosphate uridylyltransferase, EC 2.7.7.9
   UTP + Glucose-1-phosphate <=> PPi + UDP-glucose  (cytosol)

3. D-xylose:NADP+ 1-oxidoreductase, EC 1.1.1.179
   NADP + Xylose <=> NADPH + H+ + D-Xylonolactone  (cytosol)

4. D-Altronate hydro-lyase, EC 4.2.1.7
   D-Altronate => H2O + 2-keto-3-deoxygluconate  (cytosol)

5. L-Arabinose ketol-isomerase, EC 5.3.1.4
   L-Arabinose <=> L-Ribulose  (cytosol)

6. ATP:L-rhamnulose 1-phosphotransferase, EC 2.7.1.5
   ATP + L-Lyxulose <=> ADP + L-Xylulose 1-phosphate  (cytosol)

7. L-Xylulose 1-phosphate lactaldehyde-lyase, EC 4.1.2.19
   L-Xylulose 1-phosphate => Glycerone-phosphate + Glycolaldehyde  (cytosol)

8. D-Altronate:NAD+ 3-oxidoreductase, EC 1.1.1.58
   NAD + D-Altronate <=> NADH + H+ + D-Tagaturonate  (cytosol)

9. 5-Dehydro-4-deoxy-D-glucuronate ketol-isomerase, EC 5.3.1.17
   5-Dehydro-4-deoxy-D-glucuronate <=> 2,5-Diketo-3-deoxy-D-gluconate  (cytosol)

10. 2-Dehydro-3-deoxy-D-gluconate:NAD+ 5-oxidoreductase, EC 1.1.1.125, 1.1.1.127
   NADH + H+ + 2,5-Diketo-3-deoxy-D-gluconate => NAD + 2-keto-3-deoxygluconate  (cytosol)

11. D-mannonate hydro-lyase, EC 4.2.1.8
   D-Mannonate => H2O + 2-keto-3-deoxygluconate  (cytosol)

12. beta-D-Glucuronoside glucuronosohydrolase, EC 3.2.1.31
   H2O + Glucuronide => Alcohol + Glucuronate  (cytosol)